Organism: Dyadobacter koreensis. Proteins placed by automatic annotation (unreviewed entries).

Member: glucuronate isomerase (EC 5.3.1.12). Genes: uxaC (SAMN04487995_3494, A0A1H6WE54)
  D-glucuronate = D-fructuronate [RHEA:13049]
  aldehydo-D-galacturonate = keto-D-tagaturonate [RHEA:27702]
Member: mannonate dehydratase (EC 4.2.1.8). Genes: SAMN04487995_2619 (A0A1H6UV29), uxuA (SAMN04487995_3493, A0A1H6WJA5), uxuA (SAMN04487995_5556, A0A1H7AA71)
  D-mannonate = 2-dehydro-3-deoxy-D-gluconate + H2O [RHEA:20097]

Pathway: pentose and glucuronate interconversion (carbohydrate metabolism) in Dyadobacter koreensis.
